Hyaluronan biosynthesis in Onychostoma macrolepis

Class: Glycan biosynthesis. Proteins placed by automatic annotation (unreviewed entries).

Member: hyaluronan synthase (EC 2.4.1.212). Genes: G5714_016295 (A0A7J6CC92)
  N-acetyl-beta-D-glucosaminyl-(1->4)-[hyaluronan](n) + UDP-alpha-D-glucuronate = [hyaluronan](n+1) + UDP + H(+) [RHEA:12528]
  [hyaluronan](n) + UDP-N-acetyl-alpha-D-glucosamine = N-acetyl-beta-D-glucosaminyl-(1->4)-[hyaluronan](n) + UDP + H(+) [RHEA:20465]
